Lipopolysaccharide biosynthesis - Tistrella mobilis
KEGG pathway tmo00540
Organism: Tistrella mobilis (Prokaryotes > Bacteria > Alphaproteobacteria > Tistrella)
Genes are placed on KEGG's reference pathway by orthology. The organism may not use every step.
Class: Metabolism > Glycan biosynthesis and metabolism

KDO2-lipid A biosynthesis, Raetz pathway, LpxL-LpxM type (module M00060, partly present):
Step 1: UDP-N-acetyl-alpha-D-glucosamine => UDP-3-O-(3-hydroxytetradecanoyl)-N-acetylglucosamine. (3R)-3-Hydroxytetradecanoyl-[acyl-carrier protein] + UDP-N-acetyl-alpha-D-glucosamine <=> Acyl-carrier protein + UDP-3-O-(3-hydroxytetradecanoyl)-N-acetylglucosamine (R04567, EC 2.3.1.129). Catalysed by UDP-N-acetylglucosamine acyltransferase: lpxA (TMO_1770).
Step 2: UDP-3-O-(3-hydroxytetradecanoyl)-N-acetylglucosamine => UDP-3-O-(3-hydroxytetradecanoyl)-D-glucosamine. UDP-3-O-(3-hydroxytetradecanoyl)-N-acetylglucosamine + H2O <=> UDP-3-O-(3-hydroxytetradecanoyl)-D-glucosamine + Acetate (R04587, EC 3.5.1.108). Catalysed by UDP-3-O-[3-hydroxymyristoyl] N-acetylglucosamine deacetylase: lpxC (TMO_c0234).
Step 3: UDP-3-O-(3-hydroxytetradecanoyl)-D-glucosamine => UDP-2,3-bis(3-hydroxytetradecanoyl)glucosamine. UDP-3-O-(3-hydroxytetradecanoyl)-D-glucosamine + (3R)-3-Hydroxytetradecanoyl-[acyl-carrier protein] <=> UDP-2,3-bis(3-hydroxytetradecanoyl)glucosamine + Acyl-carrier protein (R04550, EC 2.3.1.191). Catalysed by UDP-3-O-[3-hydroxymyristoyl] glucosamine N-acyltransferase: lpxD (TMO_1772).
Step 4: UDP-2,3-bis(3-hydroxytetradecanoyl)glucosamine => Lipid X. UDP-2,3-bis(3-hydroxytetradecanoyl)glucosamine + H2O <=> UMP + Lipid X (R04549, EC 3.6.1.54). Catalysed by UDP-2,3-diacylglucosamine hydrolase: TMO_1769.
Step 5: UDP-2,3-bis(3-hydroxytetradecanoyl)glucosamine + Lipid X => Lipid A disaccharide. UDP-2,3-bis(3-hydroxytetradecanoyl)glucosamine + Lipid X <=> UDP + Lipid A disaccharide (R04606, EC 2.4.1.182). Catalysed by lipid-A-disaccharide synthase: lpxB (TMO_1768).
Step 6: Lipid A disaccharide => 2,3,2'3'-Tetrakis(3-hydroxytetradecanoyl)-D-glucosaminyl-1,6-beta-D-glucosamine 1,4'-bisphosphate. ATP + Lipid A disaccharide <=> ADP + 2,3,2'3'-Tetrakis(3-hydroxytetradecanoyl)-D-glucosaminyl-1,6-beta-D-glucosamine 1,4'-bisphosphate (R04657, EC 2.7.1.130). Catalysed by tetraacyldisaccharide 4'-kinase: lpxK (TMO_2834).
Step 7: 2,3,2'3'-Tetrakis(3-hydroxytetradecanoyl)-D-glucosaminyl-1,6-beta-D-glucosamine 1,4'-bisphosphate => 3-Deoxy-D-manno-octulosonyl-lipid IV(A). 2,3,2'3'-Tetrakis(3-hydroxytetradecanoyl)-D-glucosaminyl-1,6-beta-D-glucosamine 1,4'-bisphosphate + CMP-3-deoxy-D-manno-octulosonate <=> 3-Deoxy-D-manno-octulosonyl-lipid IV(A) + CMP (R04658, EC 2.4.99.12). Catalysed by 3-deoxy-D-manno-octulosonic-acid transferase: waaA (TMO_2833).
Step 8: 3-Deoxy-D-manno-octulosonyl-lipid IV(A) => KDO2-lipid IVA. 3-Deoxy-D-manno-octulosonyl-lipid IV(A) + CMP-3-deoxy-D-manno-octulosonate <=> KDO2-lipid IVA + CMP (R05074, EC 2.4.99.13). Catalysed by 3-deoxy-D-manno-octulosonic-acid transferase: waaA.
Step 9: KDO2-lipid IVA => Lauroyl-KDO2-lipid IV(A). Dodecanoyl-[acyl-carrier protein] + KDO2-lipid IVA <=> Lauroyl-KDO2-lipid IV(A) + Acyl-carrier protein (R05146, EC 2.3.1.241). Catalysed by Kdo2-lipid IVA lauroyltransferase/acyltransferase: TMO_2835.
Step 10: Lauroyl-KDO2-lipid IV(A) => KDO2-lipid A. Reaction R05075. No gene is listed for this step.

Further reactions:
  4'-Dephosphorylated 1-PEtN-KDO-lipid A => H. pylori KDO-lipid A. 4'-Dephosphorylated 1-PEtN-KDO-lipid A + H2O <=> H. pylori KDO-lipid A + (R)-3-(Tetradecanoyloxy)hexadecanoic acid (R12204, EC 3.1.1.-). Catalysed by lipid A 3-O-deacylase: TMO_2910.
  KDO2-lipid A => 3'-O-Deacylated KDO2-lipid A. KDO2-lipid A + H2O <=> 3'-O-Deacylated KDO2-lipid A + (R)-3-(Tetradecanoyloxy)tetradecanoic acid (R12196, EC 3.1.1.-). Catalysed by lipid A 3-O-deacylase: TMO_2910.
  Octadecanoyl-[acyl-carrier protein] + H. pylori KDO2-lipid IVA <=> Stearoyl-KDO2-lipid IVA + Acyl-carrier protein (R12193, EC 2.3.1.-). Catalysed by Kdo2-lipid IVA lauroyltransferase/acyltransferase: TMO_2835.
  3-Deoxy-D-manno-octulosonyl-lipid IV(A) + CMP-3-deoxy-D-manno-octulosonate <=> Di[3-deoxy-D-manno-octulosonyl]-lipid IV(A) + CMP (R06285, EC 2.4.99.13). Catalysed by 3-deoxy-D-manno-octulosonic-acid transferase: waaA.
